Pathway: ABC transporters - Dendroctonus ponderosae (mountain pine beetle)
KEGG pathway dpa02010
Organism: Dendroctonus ponderosae (mountain pine beetle) (Eukaryotes > Animals > Insects > Coleoptera)
Genes are placed on KEGG's reference pathway by orthology. The organism may not use every step.
Class: Environmental Information Processing > Membrane transport

## Genes
109545684: ATP-binding cassette sub-family [K05643]
109543240: cholesterol transporter ABCA5 isoform X1 [K05648]
109543534: mitochondrial potassium channel ATP-binding subunit isoform X1 [K05655]
109543341: ATP-binding cassette sub-family [K05657]
109541971: ATP-dependent translocase ABCB1 isoform X1 [K05658; EC 7.6.2.2]
109541972: ATP-dependent translocase ABCB1 [K05658; EC 7.6.2.2]
109546328: ATP-dependent translocase ABCB1-like isoform X1 [K05658; EC 7.6.2.2]
Hmt-1 (109540428): ATP-binding cassette sub-family
109542115: ATP-binding cassette sub-family
ABCB7 (109543653): iron-sulfur clusters transporter ABCB7, mitochondrial [K05662]
109533607: multidrug resistance-associated protein 1 isoform X4 [K05665; EC 7.6.2.3]
